One subsystem of EMBL GEMs Oceanobacillus sojae SK 2, a genome-scale metabolic model of Oceanobacillus sojae SK 2: 97 reactions and 54 genes.
The model file names no subsystems; reactions are grouped by the subsystem or pathway that their identifiers have in BiGG, VMH, KEGG or MetaCyc, so a group may be only a fragment of its pathway.

1. 2',3'-cyclic-nucleotide phosphodiesterase (UMP) (periplasm), EC 3.1.4.16
   2',3'-Cyclic UMP + H2O → 3'-UMP + H+  (periplasm)
   Genes: WP_077604721.1

2. 3'-nucleotidase (UMP) (periplasm), EC 3.1.3.6
   3'-UMP + H2O → Phosphate + Uridine  (periplasm)
   Genes: WP_077604721.1

3. 2',3'-cyclic-nucleotide phosphodiesterase (CMP) (periplasm), EC 3.1.4.16
   2',3'-Cyclic CMP + H2O → 3'-cmp + H+  (periplasm)
   Genes: WP_077604721.1

4. 3'-nucleotidase (CMP) (periplasm), EC 3.1.3.6
   3'-cmp + H2O → Cytidine + Phosphate  (periplasm)
   Genes: WP_077604721.1

5. 2',3'-cyclic-nucleotide phosphodiesterase (AMP) (periplasm), EC 3.1.4.16
   2',3'-Cyclic AMP + H2O → 3'-AMP + H+  (periplasm)
   Genes: WP_077604721.1

6. 3'-nucleotidase (AMP) (periplasm), EC 3.1.3.6
   3'-AMP + H2O → Adenosine + Phosphate  (periplasm)
   Genes: WP_077604721.1

7. 2',3'-cyclic-nucleotide phosphodiesterase (GMP) (periplasm), EC 3.1.4.16
   2',3'-Cyclic GMP + H2O → 3'-GMP + H+  (periplasm)
   Genes: WP_077604721.1

8. 3'-nucleotidase (GMP) (periplasm), EC 3.1.3.6
   3'-GMP + H2O → Guanosine + Phosphate  (periplasm)
   Genes: WP_077604721.1

9. Adenylate kinase, EC 2.7.4.3
   AMP + ATP ⇌ 2 ADP  (cytosol)
   Genes: WP_077605103.1

10. Adenylate cyclase, EC 4.6.1.1
   ATP → CAMP + Diphosphate  (cytosol)

11. 3',5'-cyclic-nucleotide phosphodiesterase, EC 3.1.4.53
   CAMP + H2O → AMP + H+  (cytosol)
   Genes: WP_077603788.1

12. ATP amine hydrolysis (spontaneous), EC 3.5.4.18
   ATP + H+ + H2O → ITP + Ammonium  (cytosol)
   Genes: none (spontaneous)

13. Nucleoside-triphosphatase (ITP), EC 3.6.1.5
   H2O + ITP → H+ + IDP + Phosphate  (cytosol)
   Genes: WP_077600897.1 or WP_077601125.1

14. Nucleoside triphosphate pyrophosphorylase (itp), EC 3.6.1.8
   H2O + ITP → H+ + IMP + Diphosphate  (cytosol)
   Genes: WP_077602857.1 or WP_077603195.1

15. Cytosine deaminase, EC 3.5.4.1
   Cytosine + H+ + H2O → Ammonium + Uracil  (cytosol)
   Genes: WP_077602584.1 or WP_077604741.1 or WP_077604742.1

16. Dihydrouracil dehydrogenase (NAD), EC 1.3.1.1
   5,6-dihydrouracil + NAD+ ⇌ H+ + NADH + Uracil  (cytosol)

17. Deoxyuridine phosphorylase, EC 2.4.2.4
   Deoxyuridine + Phosphate ⇌ 2-Deoxy-D-ribose 1-phosphate + Uracil  (cytosol)
   Genes: WP_077601825.1 or WP_077603085.1

18. Purine-nucleoside phosphorylase (Deoxyadenosine), EC 2.4.2.1
   Deoxyadenosine + Phosphate ⇌ 2-Deoxy-D-ribose 1-phosphate + Adenine  (cytosol)
   Genes: WP_077601825.1 or WP_077602141.1

19. Purine-nucleoside phosphorylase (Deoxyguanosine), EC 2.4.2.4
   Deoxyguanosine + Phosphate ⇌ 2-Deoxy-D-ribose 1-phosphate + Guanine  (cytosol)
   Genes: WP_077601825.1 or WP_077602141.1

20. Purine-nucleoside phosphorylase (Deoxyinosine), EC 2.4.2.4
   Deoxyinosine + Phosphate ⇌ 2-Deoxy-D-ribose 1-phosphate + Hypoxanthine  (cytosol)
   Genes: WP_077601825.1 or WP_077602141.1

21. Thymidine phosphorylase, EC 2.4.2.4
   Phosphate + Thymidine ⇌ 2-Deoxy-D-ribose 1-phosphate + Thymine  (cytosol)
   Genes: WP_077603085.1

22. Hypoxanthine phosphoribosyltransferase (Hypoxanthine), EC 2.4.2.8
   Hypoxanthine + 5-Phospho-alpha-D-ribose 1-diphosphate → IMP + Diphosphate  (cytosol)
   Genes: WP_077602867.1

23. Purine-nucleoside phosphorylase (Inosine), EC 2.4.2.15
   Inosine + Phosphate ⇌ Hypoxanthine + Alpha-D-Ribose 1-phosphate  (cytosol)
   Genes: WP_077601825.1 or WP_077602141.1

24. Purine-nucleoside phosphorylase (Adenosine), EC 2.4.2.1
   Adenosine + Phosphate ⇌ Adenine + Alpha-D-Ribose 1-phosphate  (cytosol)
   Genes: WP_077601825.1 or WP_077602141.1

25. Adenine deaminase, EC 3.5.4.2
   Adenine + H+ + H2O → Hypoxanthine + Ammonium  (cytosol)
   Genes: WP_077602621.1 or WP_077603809.1

26. Adenine phosphoribosyltransferase, EC 2.4.2.8
   Adenine + 5-Phospho-alpha-D-ribose 1-diphosphate → AMP + Diphosphate  (cytosol)
   Genes: WP_077602675.1 or WP_077603145.1

27. Purine-nucleoside phosphorylase (Guanosine), EC 2.4.2.15
   Guanosine + Phosphate ⇌ Guanine + Alpha-D-Ribose 1-phosphate  (cytosol)
   Genes: WP_077601825.1 or WP_077602141.1

28. Guanine phosphoribosyltransferase, EC 2.4.2.8
   Guanine + 5-Phospho-alpha-D-ribose 1-diphosphate → GMP + Diphosphate  (cytosol)
   Genes: WP_077602675.1 or WP_077602867.1 or WP_077603145.1

29. Guanylate kinase (GMP:ATP), EC 2.7.4.8
   ATP + GMP ⇌ ADP + GDP  (cytosol)
   Genes: WP_077601117.1

30. 5'-nucleotidase (GMP), EC 3.1.3.5
   GMP + H2O → Guanosine + Phosphate  (cytosol)
   Genes: WP_077604721.1

31. Purine-nucleoside phosphorylase (Xanthosine), EC 2.4.2.1
   Phosphate + Xanthosine ⇌ Alpha-D-Ribose 1-phosphate + Xanthine  (cytosol)
   Genes: WP_077601825.1 or WP_077602141.1

32. Pyrimidine-nucleoside phosphorylase (uracil), EC 2.4.2.3
   Phosphate + Uridine ⇌ Alpha-D-Ribose 1-phosphate + Uracil  (cytosol)
   Genes: WP_077603085.1 or WP_077603921.1

33. Uracil phosphoribosyltransferase, EC 2.4.2.9
   5-Phospho-alpha-D-ribose 1-diphosphate + Uracil → Diphosphate + UMP  (cytosol)
   Genes: WP_077601102.1 or WP_077602247.1

34. 5'-nucleotidase (UMP), EC 3.1.3.5
   H2O + UMP → Phosphate + Uridine  (cytosol)
   Genes: WP_077604721.1 or WP_077604883.1

35. Uridine kinase  ATPUridine, EC 2.7.1.48
   ATP + Uridine → ADP + H+ + UMP  (cytosol)
   Genes: WP_077603123.1

36. UMP kinase, EC 2.7.4.4
   ATP + UMP ⇌ ADP + UDP  (cytosol)
   Genes: WP_077601191.1 or WP_077604061.1

37. Uridine kinase (GTP:Uridine), EC 2.7.1.48
   GTP + Uridine → GDP + H+ + UMP  (cytosol)
   Genes: WP_077603123.1

38. Xanthine phosphoribosyltransferase, EC 2.4.2.8
   5-Phospho-alpha-D-ribose 1-diphosphate + Xanthine → Diphosphate + Xanthosine 5'-phosphate  (cytosol)
   Genes: WP_077603389.1

39. 5'-nucleotidase (XMP), EC 3.1.3.5
   H2O + Xanthosine 5'-phosphate → Phosphate + Xanthosine  (cytosol)
   Genes: WP_077604721.1

40. Xanthosine hydrolase, EC 3.2.2.1
   H2O + Xanthosine → D-Ribose + Xanthine  (cytosol)
   Genes: WP_077602511.1 or WP_077604352.1

41. Cytidylate kinase (CMP), EC 2.7.4.25
   ATP + CMP ⇌ ADP + CDP  (cytosol)
   Genes: WP_077604061.1

42. Nucleoside-diphosphate kinase (ATP:CDP), EC 2.7.4.6
   ATP + CDP ⇌ ADP + CTP  (cytosol)
   Genes: WP_077603035.1

43. Nucleoside-triphosphatase (CTP), EC 3.6.1.5
   CTP + H2O → CDP + H+ + Phosphate  (cytosol)
   Genes: WP_077601125.1

44. Ribonucleoside-diphosphate reductase (CDP), EC 1.17.4.1
   CDP + Reduced thioredoxin → DCDP + H2O + Oxidized thioredoxin  (cytosol)
   Genes: WP_077601334.1 or WP_077603206.1 or (WP_077602380.1 and WP_077602382.1) or (WP_077603641.1 and WP_077604086.1 and WP_077604087.1)

45. Cytidylate kinase (dCMP), EC 2.7.4.25
   ATP + DCMP ⇌ ADP + DCDP  (cytosol)
   Genes: WP_077604061.1

46. Nucleoside-diphosphate kinase (ATP:dCDP), EC 2.7.4.6
   ATP + DCDP ⇌ ADP + DCTP  (cytosol)
   Genes: WP_077603035.1

47. DCTP deaminase, EC 3.5.4.13
   DCTP + H+ + H2O → DUTP + Ammonium  (cytosol)
   Genes: WP_077603958.1

48. DUTP diphosphatase, EC 3.6.1.23
   DUTP + H2O → DUMP + H+ + Diphosphate  (cytosol)
   Genes: WP_077603640.1

49. 5'-nucleotidase (dUMP), EC 3.1.3.89
   DUMP + H2O → Deoxyuridine + Phosphate  (cytosol)
   Genes: WP_077604721.1 or WP_077604883.1

50. Deoxyuridine kinase (ATP:Deoxyuridine), EC 2.7.1.21
   ATP + Deoxyuridine → ADP + DUMP + H+  (cytosol)
   Genes: WP_077602261.1

51. Thymidylate synthase, EC 2.1.1.45
   DUMP + 5,10-Methylenetetrahydrofolate → 7,8-Dihydrofolate + DTMP  (cytosol)
   Genes: WP_077602991.1

52. DTMP kinase, EC 2.7.4.9
   ATP + DTMP ⇌ ADP + DTDP  (cytosol)
   Genes: WP_077602826.1

53. Nucleoside-diphosphate kinase (ATP:dTDP), EC 2.7.4.6
   ATP + DTDP ⇌ ADP + DTTP  (cytosol)
   Genes: WP_077603035.1

54. Nucleoside triphosphate pyrophosphorylase (dttp), EC 3.6.1.19
   DTTP + H2O → DTMP + H+ + Diphosphate  (cytosol)
   Genes: WP_077602857.1

55. 5'-nucleotidase (dTMP), EC 3.1.3.89
   DTMP + H2O → Phosphate + Thymidine  (cytosol)
   Genes: WP_077604721.1 or WP_077604883.1

56. Thymidine kinase (ATP:thymidine), EC 2.7.1.21
   ATP + Thymidine → ADP + DTMP + H+  (cytosol)
   Genes: WP_077602261.1

57. Uridylate kinase (dUMP), EC 2.7.4.9
   ATP + DUMP ⇌ ADP + DUDP  (cytosol)
   Genes: WP_077601191.1 or WP_077602826.1 or WP_077604061.1

58. Nucleoside-diphosphate kinase (ATP:dUDP), EC 2.7.4.6
   ATP + DUDP ⇌ ADP + DUTP  (cytosol)
   Genes: WP_077603035.1

59. Nucleoside triphosphate pyrophosphorylase (dctp), EC 3.6.1.65
   DCTP + H2O → DCMP + H+ + Diphosphate  (cytosol)
   Genes: WP_077601524.1 or WP_077602218.1 or WP_077602857.1

60. 5'-nucleotidase (dCMP), EC 3.1.3.89
   DCMP + H2O → Deoxycytidine + Phosphate  (cytosol)
   Genes: WP_077604721.1

61. Deoxycytidine deaminase, EC 3.5.4.5
   Deoxycytidine + H+ + H2O → Deoxyuridine + Ammonium  (cytosol)
   Genes: WP_077603000.1

62. Nucleoside triphosphate pyrophosphorylase (ctp), EC 3.6.1.8
   CTP + H2O → CMP + H+ + Diphosphate  (cytosol)
   Genes: WP_077601524.1 or WP_077602218.1 or WP_077602857.1

63. Ribonucleoside triphosphate reductase  CTP, EC 1.17.4.2
   CTP + Reduced thioredoxin → DCTP + H2O + Oxidized thioredoxin  (cytosol)
   Genes: WP_077602054.1 or WP_077604400.1

64. Diguanylate cyclase
   2 GTP → 2 Diphosphate + Cyclic diguanosine monophosphate  (cytosol)
   Genes: WP_077601788.1 or WP_077601789.1 or WP_077602385.1 or WP_077602657.1 or WP_077603560.1 or WP_077603788.1

65. GTP amine hydrolysis (spontaneous)
   GTP + H+ + H2O → Ammonium + XTP  (cytosol)
   Genes: none (spontaneous)

66. Nucleoside triphosphate pyrophosphorylase (xtp), EC 3.6.1.66
   H2O + XTP → H+ + Diphosphate + Xanthosine 5'-phosphate  (cytosol)
   Genes: WP_077603195.1

67. Inosine hydrolase, EC 3.2.2.8
   H2O + Inosine → Hypoxanthine + D-Ribose  (cytosol)
   Genes: WP_077602511.1 or WP_077604352.1

68. Linear diguanylate phosphodiesterase
   H2O + 5-Phosphoguanylyl(3->5)guanosine → 2 GMP + H+  (cytosol)

69. Nucleoside-diphosphate kinase (ATP:GDP), EC 2.7.4.6
   ATP + GDP ⇌ ADP + GTP  (cytosol)
   Genes: WP_077603035.1

70. Nucleoside-diphosphate kinase (ATP:UDP), EC 2.7.4.6
   ATP + UDP ⇌ ADP + UTP  (cytosol)
   Genes: WP_077603035.1

71. Nucleoside triphosphate pyrophosphorylase (utp), EC 3.6.1.8
   H2O + UTP → H+ + Diphosphate + UMP  (cytosol)
   Genes: WP_077602857.1

72. Ribonucleoside triphosphate reductase  UTP, EC 1.17.4.2
   Reduced thioredoxin + UTP → DUTP + H2O + Oxidized thioredoxin  (cytosol)
   Genes: WP_077602054.1 or WP_077604400.1

73. Nicotinate-nucleotide adenylyltransferase, EC 2.7.7.18
   ATP + H+ + Nicotinate D-ribonucleotide ⇌ Deamino-NAD+ + Diphosphate  (cytosol)
   Genes: WP_077601253.1

74. 5'-nucleotidase (CMP), EC 3.1.3.91
   CMP + H2O → Cytidine + Phosphate  (cytosol)
   Genes: WP_077604721.1

75. Cytidine deaminase, EC 3.5.4.5
   Cytidine + H+ + H2O → Ammonium + Uridine  (cytosol)
   Genes: WP_077603000.1

76. ATP:cytidine 5'-phosphotransferase, EC 2.7.1.48
   ATP + Cytidine → ADP + CMP + H+  (cytosol)
   Genes: WP_077603123.1

77. Cytidine kinase (GTP), EC 2.7.1.48
   Cytidine + GTP → CMP + GDP + H+  (cytosol)
   Genes: WP_077603123.1

78. 5'-nucleotidase (AMP), EC 3.1.3.5
   AMP + H2O → Adenosine + Phosphate  (cytosol)
   Genes: WP_077604721.1

79. Nucleoside-triphosphatase (GTP), EC 3.6.5.6
   GTP + H2O → GDP + H+ + Phosphate  (cytosol)
   Genes: WP_077601125.1

80. Nucleoside triphosphate pyrophosphorylase (gtp), EC 3.6.1.8
   GTP + H2O → GMP + H+ + Diphosphate  (cytosol)
   Genes: WP_077602218.1 or WP_077602857.1

81. Nucleoside triphosphate pyrophosphorylase (atp), EC 3.6.1.8
   ATP + H2O → AMP + H+ + Diphosphate  (cytosol)
   Genes: WP_077602857.1

82. Ribonucleoside-diphosphate reductase (ADP), EC 1.17.4.1
   ADP + Reduced thioredoxin → DADP + H2O + Oxidized thioredoxin  (cytosol)
   Genes: WP_077601334.1 or WP_077603206.1 or (WP_077602380.1 and WP_077602382.1) or (WP_077603641.1 and WP_077604086.1 and WP_077604087.1)

83. Deoxyadenylate kinase, EC 2.7.4.3
   ATP + DAMP ⇌ ADP + DADP  (cytosol)
   Genes: WP_077603011.1 or WP_077605103.1

84. Nucleoside-diphosphate kinase (ATP:dADP), EC 2.7.4.6
   ATP + DADP ⇌ ADP + DATP  (cytosol)
   Genes: WP_077603035.1

85. DATP amine hydrolysis (spontaneous)
   DATP + H+ + H2O → DITP + Ammonium  (cytosol)
   Genes: none (spontaneous)

86. Nucleoside triphosphate pyrophosphorylase (ditp), EC 3.6.1.66
   DITP + H2O → DIMP + H+ + Diphosphate  (cytosol)
   Genes: WP_077602857.1 or WP_077603195.1

87. 5'-nucleotidase (dIMP)
   DIMP + H2O → Deoxyinosine + Phosphate  (cytosol)

88. Nucleoside triphosphate pyrophosphorylase (datp), EC 3.6.1.19
   DATP + H2O → DAMP + H+ + Diphosphate  (cytosol)
   Genes: WP_077602857.1

89. 5'-nucleotidase (dAMP), EC 3.1.3.89
   DAMP + H2O → Deoxyadenosine + Phosphate  (cytosol)
   Genes: WP_077604721.1

90. Ribonucleoside-diphosphate reductase (GDP), EC 1.17.4.1
   GDP + Reduced thioredoxin → DGDP + H2O + Oxidized thioredoxin  (cytosol)
   Genes: WP_077601334.1 or WP_077603206.1 or (WP_077602380.1 and WP_077602382.1) or (WP_077603641.1 and WP_077604086.1 and WP_077604087.1)

91. Deoxyguanylate kinase (dGMP:ATP), EC 2.7.4.8
   ATP + DGMP ⇌ ADP + DGDP  (cytosol)
   Genes: WP_077601117.1

92. Nucleoside-diphosphate kinase (ATP:dGDP), EC 2.7.4.6
   ATP + DGDP ⇌ ADP + DGTP  (cytosol)
   Genes: WP_077603035.1

93. Nucleoside triphosphate pyrophosphorylase (dgtp), EC 3.6.1.19
   DGTP + H2O → DGMP + H+ + Diphosphate  (cytosol)
   Genes: WP_077602218.1 or WP_077602857.1

94. 5'-nucleotidase (dGMP), EC 3.1.3.89
   DGMP + H2O → Deoxyguanosine + Phosphate  (cytosol)
   Genes: WP_077604721.1

95. Ribonucleoside-diphosphate reductase (UDP), EC 1.17.4.1
   Reduced thioredoxin + UDP → DUDP + H2O + Oxidized thioredoxin  (cytosol)
   Genes: WP_077601334.1 or WP_077603206.1 or (WP_077602380.1 and WP_077602382.1) or (WP_077603641.1 and WP_077604086.1 and WP_077604087.1)

96. Ribonucleoside triphosphate reductase  ATP, EC 1.17.4.2
   ATP + Reduced thioredoxin → DATP + H2O + Oxidized thioredoxin  (cytosol)
   Genes: WP_077602054.1 or WP_077604400.1

97. Ribonucleoside triphosphate reductase  GTP, EC 1.17.4.2
   GTP + Reduced thioredoxin → DGTP + H2O + Oxidized thioredoxin  (cytosol)
   Genes: WP_077602054.1 or WP_077604400.1

Genes: WP_077604721.1, WP_077602621.1, WP_077603809.1, WP_077605103.1, WP_077602675.1, WP_077603145.1, WP_077602584.1, WP_077604741.1, WP_077604742.1, WP_077603000.1, WP_077603123.1, WP_077604061.1, WP_077603011.1, WP_077603958.1, WP_077601117.1, WP_077601788.1, WP_077601789.1, WP_077602385.1, WP_077602657.1, WP_077603560.1, WP_077603788.1, WP_077602826.1, WP_077602261.1, WP_077601825.1, WP_077603085.1, WP_077603640.1, WP_077602867.1, WP_077602511.1, WP_077604352.1, WP_077603035.1, WP_077601253.1, WP_077604883.1, WP_077600897.1, WP_077601125.1, WP_077602218.1, WP_077602857.1, WP_077603195.1, WP_077601524.1, WP_077602141.1, WP_077603921.1, WP_077601334.1, WP_077603206.1, WP_077602380.1, WP_077602382.1, WP_077603641.1, WP_077604086.1, WP_077604087.1, WP_077602054.1, WP_077604400.1, WP_077602991.1, WP_077601191.1, WP_077601102.1, WP_077602247.1, WP_077603389.1

Subsystem: Nucleotide Salvage Pathway